Clusters of the STRING functional association network
Organism: Oryza glaberrima
Each line gives the genes, then the name.

I1NL60_ORYGL, I1NQT4_ORYGL, I1NRC1_ORYGL, I1NW63_ORYGL, I1NZU0_ORYGL, I1P3A8_ORYGL, I1PL38_ORYGL, I1Q2G6_ORYGL, I1QD32_ORYGL, I1QQX7_ORYGL, I1R0A5_ORYGL -> Mixed, incl. Protein of unknown function DUF1639, and Senescence domain
I1NL60_ORYGL, I1NW63_ORYGL, I1PL38_ORYGL, I1QD32_ORYGL, I1QQX7_ORYGL, I1R0A5_ORYGL -> Mixed, incl. Polyketide cyclase / dehydrase and lipid transport, and Protein of unknown function (DUF1639)
I1NUU0_ORYGL, I1P1Z4_ORYGL, I1P3A2_ORYGL, I1PE12_ORYGL, I1PGF5_ORYGL, I1PRE9_ORYGL, I1PX70_ORYGL, I1PYK6_ORYGL, I1Q5B4_ORYGL, I1QIZ3_ORYGL, I1QMX9_ORYGL, I1QPU1_ORYGL -> Regulation of cell differentiation, and Specification of plant organ number
I1NQT4_ORYGL, I1NRC1_ORYGL, I1NZU0_ORYGL, I1P3A8_ORYGL, I1Q2G6_ORYGL -> Mixed, incl. Senescence domain, and Kelch motif
I1NL66_ORYGL, I1NR08_ORYGL, I1PAX1_ORYGL, I1PSW8_ORYGL, I1Q0U8_ORYGL, I1R7R9_ORYGL -> Mixed, incl. Ricin B, lectin domain, and Transcription initiation from RNA polymerase III promoter
I1NUU0_ORYGL, I1P1Z4_ORYGL, I1P3A2_ORYGL, I1PE12_ORYGL, I1PRE9_ORYGL, I1Q5B4_ORYGL -> Phloem development, and Specification of plant organ number
I1P2X9_ORYGL, I1PW24_ORYGL, I1QHT8_ORYGL, I1QN14_ORYGL, I1R099_ORYGL -> Mixed, incl. Protein of unknown function (DUF568), and Legume lectin
I1NSM9_ORYGL, I1NSU9_ORYGL, I1NUU1_ORYGL, I1NXH1_ORYGL, I1P1S6_ORYGL, I1P1S7_ORYGL, I1P382_ORYGL, I1P3U3_ORYGL, I1P8P9_ORYGL, I1PE51_ORYGL, I1PHL7_ORYGL, I1PQ00_ORYGL, I1PQJ0_ORYGL, I1PWV9_ORYGL, I1Q9C3_ORYGL, I1QC20_ORYGL, I1QJ12_ORYGL, I1QNY1_ORYGL, I1QR38_ORYGL, I1QYA0_ORYGL, I1R0H7_ORYGL, I1R426_ORYGL, I1R7U0_ORYGL -> Mixed, incl. Armadillo, and F-box protein EID1-like
I1NSM9_ORYGL, I1NXH1_ORYGL, I1P1S6_ORYGL, I1P1S7_ORYGL, I1P382_ORYGL, I1P3U3_ORYGL, I1PE51_ORYGL, I1PQ00_ORYGL, I1PWV9_ORYGL, I1QC20_ORYGL, I1QNY1_ORYGL, I1QYA0_ORYGL, I1R0H7_ORYGL, I1R426_ORYGL -> Mostly uncharacterized, incl. F-box protein EID1-like, and Protein CELLULOSE SYNTHASE INTERACTIVE 1/2/3
I1NSM9_ORYGL, I1P382_ORYGL, I1QC20_ORYGL, I1R0H7_ORYGL, I1R426_ORYGL -> Mixed, incl. Agenet domain, plant type, and Plant protein of unknown function (DUF868)
I1P1S6_ORYGL, I1P1S7_ORYGL, I1PE51_ORYGL, I1PQ00_ORYGL, I1PWV9_ORYGL, I1QYA0_ORYGL -> Mixed, incl. F-box protein EID1-like, and Protein CELLULOSE SYNTHASE INTERACTIVE 1/2/3
I1NSU9_ORYGL, I1PHL7_ORYGL, I1PQJ0_ORYGL, I1Q9C3_ORYGL, I1R7U0_ORYGL -> Mixed, incl. Plant protein of unknown function (DUF641), and Protein of unknown function (DUF668)
I1P260_ORYGL, I1PRN2_ORYGL, I1PUP6_ORYGL, I1Q844_ORYGL, I1QF73_ORYGL, I1R8M3_ORYGL -> Mixed, incl. CYC/TB1, R domain, and Potassium channel tetramerisation-type BTB domain
I1NL22_ORYGL, I1NWL3_ORYGL, I1NYM4_ORYGL, I1NZT4_ORYGL, I1PT61_ORYGL, I1Q075_ORYGL, I1Q331_ORYGL, I1Q7D3_ORYGL, I1QB80_ORYGL, I1QP49_ORYGL -> NDRG, and Eukaryotic homologues of bacterial periplasmic substrate binding proteins.
I1NYM4_ORYGL, I1Q331_ORYGL, I1Q7D3_ORYGL, I1QB80_ORYGL, I1QP49_ORYGL -> NDRG, and Eukaryotic homologues of bacterial periplasmic substrate binding proteins.
I1NNV7_ORYGL, I1PBM9_ORYGL, I1PP83_ORYGL, I1PUS6_ORYGL, I1QGG3_ORYGL -> Mixed, incl. Protein DMP, and Malectin domain
I1NL68_ORYGL, I1NN01_ORYGL, I1NTY5_ORYGL, I1NXF7_ORYGL, I1P0M0_ORYGL, I1P3P9_ORYGL, I1P717_ORYGL, I1PEK6_ORYGL, I1PES4_ORYGL, I1PHI9_ORYGL, I1PS14_ORYGL, I1PWL1_ORYGL, I1QBM6_ORYGL, I1QEK2_ORYGL, I1QKQ7_ORYGL, I1QTD8_ORYGL, I1QVX3_ORYGL, I1QW38_ORYGL, I1QZ56_ORYGL, I1R0J5_ORYGL, I1R331_ORYGL, I1R4Z9_ORYGL -> Mostly uncharacterized, incl. Armadillo/beta-catenin-like repeat, and VAN3-binding protein
I1NN01_ORYGL, I1NXF7_ORYGL, I1P0M0_ORYGL, I1P3P9_ORYGL, I1P717_ORYGL, I1PES4_ORYGL, I1PWL1_ORYGL, I1QBM6_ORYGL, I1QKQ7_ORYGL, I1QTD8_ORYGL, I1QVX3_ORYGL, I1QW38_ORYGL, I1QZ56_ORYGL, I1R331_ORYGL -> Mixed, incl. Armadillo/beta-catenin-like repeat, and VAN3-binding protein
I1P0M0_ORYGL, I1P717_ORYGL, I1QKQ7_ORYGL, I1QVX3_ORYGL, I1QW38_ORYGL -> VAN3-binding protein, and Ethylene-activated signaling pathway
I1NN01_ORYGL, I1P3P9_ORYGL, I1PES4_ORYGL, I1QBM6_ORYGL, I1QTD8_ORYGL -> Mixed, incl. B3 DNA binding domain, and CW-type Zinc Finger
I1NTY5_ORYGL, I1PEK6_ORYGL, I1PS14_ORYGL, I1QEK2_ORYGL, I1R4Z9_ORYGL -> Mixed, incl. Water stress and hypersensitive response domain, and Tetraspani, plant
I1NXR2_ORYGL, I1P4B6_ORYGL, I1P4C7_ORYGL, I1PZI4_ORYGL, I1QBV3_ORYGL -> Mixed, incl. FCS-Like Zinc finger 12/13/14, and Flowering
I1NUU5_ORYGL, I1P2C8_ORYGL, I1P7G7_ORYGL, I1PF86_ORYGL, I1PYE0_ORYGL, I1QCF0_ORYGL, I1R0K0_ORYGL -> Mixed, incl. Response to humidity, and Regulation of cell cycle G1/S phase transition
I1NQL6_ORYGL, I1NQQ4_ORYGL, I1NTQ5_ORYGL, I1NVQ5_ORYGL, I1NXC0_ORYGL, I1P2F7_ORYGL, I1P3T2_ORYGL, I1P7L1_ORYGL, I1PD43_ORYGL, I1PDK3_ORYGL, I1PJ50_ORYGL, I1PLP0_ORYGL, I1PNX3_ORYGL, I1PQW6_ORYGL, I1PS58_ORYGL, I1PUF4_ORYGL, I1PUZ3_ORYGL, I1PV44_ORYGL, I1PWE5_ORYGL, I1Q106_ORYGL, I1Q269_ORYGL, I1Q3W9_ORYGL, I1Q5N9_ORYGL, I1Q7C8_ORYGL, I1QD78_ORYGL, I1QF16_ORYGL, I1QHT1_ORYGL, I1QIK4_ORYGL, I1QJD4_ORYGL, I1QQI8_ORYGL, I1QRI0_ORYGL, I1QUB4_ORYGL, I1QVH9_ORYGL, I1QVL2_ORYGL, I1QW80_ORYGL, I1QXU7_ORYGL, I1R0G4_ORYGL, I1R0G5_ORYGL, I1R486_ORYGL, I1R4A7_ORYGL, I1R4M5_ORYGL -> Mostly uncharacterized, incl. Ovate protein family, and Protein of unknown function DUF1442
I1NQL6_ORYGL, I1P3T2_ORYGL, I1P7L1_ORYGL, I1PD43_ORYGL, I1PDK3_ORYGL, I1PLP0_ORYGL, I1PNX3_ORYGL, I1PUF4_ORYGL, I1PUZ3_ORYGL, I1PWE5_ORYGL, I1Q106_ORYGL, I1Q269_ORYGL, I1Q7C8_ORYGL, I1QD78_ORYGL, I1QHT1_ORYGL, I1QIK4_ORYGL, I1QJD4_ORYGL, I1QW80_ORYGL, I1QXU7_ORYGL, I1R0G5_ORYGL, I1R486_ORYGL, I1R4A7_ORYGL -> Mixed, incl. Ovate protein family, and Legume lectin
I1NQL6_ORYGL, I1P7L1_ORYGL, I1PD43_ORYGL, I1PDK3_ORYGL, I1PNX3_ORYGL, I1PUF4_ORYGL, I1PUZ3_ORYGL, I1Q106_ORYGL, I1Q7C8_ORYGL, I1QD78_ORYGL, I1QIK4_ORYGL, I1QJD4_ORYGL, I1QW80_ORYGL, I1R0G5_ORYGL, I1R486_ORYGL, I1R4A7_ORYGL -> Mixed, incl. Ovate protein family, and Protein XRI1
I1NQL6_ORYGL, I1P7L1_ORYGL, I1PD43_ORYGL, I1PNX3_ORYGL, I1PUZ3_ORYGL, I1Q106_ORYGL, I1Q7C8_ORYGL, I1QD78_ORYGL, I1QJD4_ORYGL, I1R0G5_ORYGL, I1R4A7_ORYGL -> Mostly uncharacterized, incl. Protein XRI1, and Positive regulation of telomerase activity
I1NQL6_ORYGL, I1P7L1_ORYGL, I1Q7C8_ORYGL, I1QD78_ORYGL, I1R0G5_ORYGL -> Mixed, incl. Positive regulation of telomerase activity, and Protein BRANCHLESS TRICHOME-like
I1PDK3_ORYGL, I1PUF4_ORYGL, I1QIK4_ORYGL, I1QW80_ORYGL, I1R486_ORYGL -> Mixed, incl. DNA-binding domain, ovate family-like, and VQ motif-containing protein 15/22
I1NQQ4_ORYGL, I1NTQ5_ORYGL, I1NVQ5_ORYGL, I1NXC0_ORYGL, I1P2F7_ORYGL, I1PJ50_ORYGL, I1PQW6_ORYGL, I1PS58_ORYGL, I1PV44_ORYGL, I1Q5N9_ORYGL, I1QF16_ORYGL, I1QQI8_ORYGL, I1QRI0_ORYGL, I1QUB4_ORYGL, I1QVL2_ORYGL, I1R0G4_ORYGL, I1R4M5_ORYGL -> Mixed, incl. Protein of unknown function DUF1442, and Protein SOSEKI, magnoliopsida
I1NQQ4_ORYGL, I1NVQ5_ORYGL, I1NXC0_ORYGL, I1P2F7_ORYGL, I1PS58_ORYGL, I1PV44_ORYGL, I1Q5N9_ORYGL, I1QF16_ORYGL, I1QRI0_ORYGL, I1QUB4_ORYGL, I1R0G4_ORYGL, I1R4M5_ORYGL -> Mixed, incl. Protein of unknown function DUF1442, and Protein SOSEKI, magnoliopsida
I1PVN0_ORYGL, I1Q3V8_ORYGL, I1Q7A3_ORYGL, I1QN90_ORYGL, I1QZ00_ORYGL, I1R1I5_ORYGL, I1R365_ORYGL -> Mixed, incl. Regulation of floral organ abscission, and Receptor serine/threonine kinase binding
I1NQQ4_ORYGL, I1P2F7_ORYGL, I1PV44_ORYGL, I1QRI0_ORYGL, I1R0G4_ORYGL -> Mixed, incl. Protein of unknown function, DUF599, and Protein SOSEKI, magnoliopsida
I1NTQ5_ORYGL, I1PJ50_ORYGL, I1PQW6_ORYGL, I1QQI8_ORYGL, I1QVL2_ORYGL -> RF2-like transcription factor, bZIP domain, and B3 domain-containing transcription factor LEC2-like
I1NJN4_ORYGL, I1NLK3_ORYGL, I1NNJ7_ORYGL, I1NP73_ORYGL, I1NP81_ORYGL, I1NTK4_ORYGL, I1NXX0_ORYGL, I1P043_ORYGL, I1P044_ORYGL, I1P1R6_ORYGL, I1PFS6_ORYGL, I1PI29_ORYGL, I1PKC8_ORYGL, I1PLM0_ORYGL, I1PRM0_ORYGL, I1PS39_ORYGL, I1PT19_ORYGL, I1PTN2_ORYGL, I1Q278_ORYGL, I1Q2E9_ORYGL, I1Q941_ORYGL, I1QBT2_ORYGL, I1QFC2_ORYGL, I1QIH2_ORYGL, I1QZC5_ORYGL, I1R1Z3_ORYGL, I1R1Z5_ORYGL, I1R750_ORYGL -> Mixed, incl. Calmodulin binding protein-like N-terminal domain, and B3 domain-containing transcription factor LEC2-like
I1NLK3_ORYGL, I1NNJ7_ORYGL, I1NP81_ORYGL, I1NTK4_ORYGL, I1NXX0_ORYGL, I1P043_ORYGL, I1P044_ORYGL, I1PI29_ORYGL, I1PLM0_ORYGL, I1PRM0_ORYGL, I1PT19_ORYGL, I1PTN2_ORYGL, I1Q278_ORYGL, I1Q2E9_ORYGL, I1Q941_ORYGL, I1QBT2_ORYGL, I1QFC2_ORYGL, I1QIH2_ORYGL, I1QZC5_ORYGL, I1R1Z3_ORYGL, I1R1Z5_ORYGL, I1R750_ORYGL -> Mixed, incl. Calmodulin binding protein-like N-terminal domain, and Regulation of asymmetric cell division
I1NP81_ORYGL, I1NTK4_ORYGL, I1NXX0_ORYGL, I1P043_ORYGL, I1P044_ORYGL, I1PI29_ORYGL, I1PRM0_ORYGL, I1PT19_ORYGL, I1PTN2_ORYGL, I1Q278_ORYGL, I1Q2E9_ORYGL, I1Q941_ORYGL, I1QBT2_ORYGL, I1QFC2_ORYGL, I1R1Z3_ORYGL, I1R1Z5_ORYGL, I1R750_ORYGL -> Mixed, incl. Calmodulin binding protein-like N-terminal domain, and B3 domain-containing transcription factor LEC2-like
I1NP81_ORYGL, I1NTK4_ORYGL, I1NXX0_ORYGL, I1P043_ORYGL, I1P044_ORYGL, I1PI29_ORYGL, I1PRM0_ORYGL, I1PT19_ORYGL, I1Q941_ORYGL, I1R750_ORYGL -> Mixed, incl. B3 domain-containing transcription factor LEC2-like, and Salicylic acid biosynthetic process
I1NP81_ORYGL, I1NXX0_ORYGL, I1P043_ORYGL, I1PRM0_ORYGL, I1PT19_ORYGL -> Mixed, incl. Zinc finger protein 3-like, and Regulation of asymmetric cell division
I1NJJ2_ORYGL, I1NL59_ORYGL, I1NQM6_ORYGL, I1P0E5_ORYGL, I1P0T0_ORYGL, I1P2F5_ORYGL, I1P8L2_ORYGL, I1PJA5_ORYGL, I1PJP5_ORYGL, I1PMR9_ORYGL, I1PNM5_ORYGL, I1PVD3_ORYGL, I1PVR5_ORYGL, I1PZR7_ORYGL, I1PZX0_ORYGL, I1Q5G2_ORYGL, I1Q9D1_ORYGL, I1QEC8_ORYGL, I1QPD9_ORYGL, I1R130_ORYGL -> Mixed, incl. F-box associated domain, type 1, and F-box associated domain
